# CCNT1
Organism: Homo sapiens
Modification: phosphorylation
Evidence: text mining, prediction, high-throughput screens or automatic expansion of pathway diagrams; not curated as such by hand; the effect may be indirect
Protein name: Cyclin-T1

Proteins and sites reported downstream:
- CCNT1: Thr186 [RLIMS-P; PMID 18566585]